CYCS
Organism: Homo sapiens
Modification: phosphorylation
Evidence: text mining, prediction, high-throughput screens or automatic expansion of pathway diagrams; not curated as such by hand; the effect may be indirect
Protein name: Cytochrome c

Proteins and sites reported downstream:
1. DNM1L: Ser616 [REACH; PMID 32339784]